eNOS activation

Organism: Mus musculus
Source: Reactome R-MMU-203615; GO: nitric oxide metabolic process (GO:0046209)

Inferred computationally, by protein orthology, from the curated human pathway; names of forms and residue numbers follow that pathway's proteins.

Part of: Metabolism of nitric oxide: NOS3 activation and regulation

PMID: 16722822, 10551886, 11208594, 12482742

Steps, following the curated links (steps without a link are placed after those that make their inputs), forming a cycle whose starting point here is arbitrary:

(1) Depalmitoylation of eNOS
4 H2O [cytosol] + palmitoylated, myristoylated eNOS dimer [plasma membrane] => 4 H+ [cytosol] + myristoylated eNOS dimer [cytosol] + 4 PALM [cytosol]
Enzyme or catalyst: LYPLA1 dimer [cytosol], palmitoyl-(protein) hydrolase activity (EC 3.1.2.22)
Where:
  palmitoylated, myristoylated eNOS dimer = complex of 2 FAD(3-), Zn2+, 2 FMN, 2 2xPalmC-MyrG-NOS3 (Nos3), 2 ferroheme
  2xPalmC-MyrG-NOS3 (Nos3): with S-palmitoyl-L-cysteine at 15, S-palmitoyl-L-cysteine at 26, N-myristoylglycine at 2
  ferroheme = ferroheme b(2-)
  myristoylated eNOS dimer = complex of 2 MyrG-NOS3 (Nos3), 2 FAD(3-), Zn2+, 2 BH4, 2 FMN, 2 ferroheme
  MyrG-NOS3 (Nos3): with N-myristoylglycine at 2
  BH4 = sapropterin
  PALM = hexadecanoate
  LYPLA1 dimer = complex of 2 LYPLA1
PMID: 10551886
Next: step 2

(2) depalmitoylated eNOS translocates from plasma membrane
myristoylated eNOS dimer [cytosol] => myristoylated eNOS dimer [Golgi membrane]
PMID: 10559837
Next: step 9, step 3

(3) Palmitoylation of eNOS
MyrG-NOS3 (Nos3) [cytosol] + 2 PALM-CoA [cytosol] => 2xPalmC-MyrG-NOS3 (Nos3) [Golgi membrane] + 2 CoA-SH [cytosol]
Enzyme or catalyst: Zdhhc21 [Golgi membrane], protein-cysteine S-palmitoyltransferase activity (EC 2.3.1.225)
Where:
  PALM-CoA = palmitoyl-CoA(4-)
  CoA-SH = coenzyme A(4-)
PMID: 8692835, 8626455, 16864653
Next: step 4

(4) eNOS translocation from Golgi to Caveolae
2 2xPalmC-MyrG-NOS3 (Nos3) [Golgi membrane] => palmitoylated, myristoylated eNOS dimer [plasma membrane]
PMID: 16722822, 11208594
Next: step 1, step 5

(5) eNOS associates with Caveolin-1
CAV1 [lipid droplet] + palmitoylated, myristoylated eNOS dimer [plasma membrane] => eNOS:Caveolin-1 [plasma membrane]
Enzyme or catalyst: CAV1 [lipid droplet], nitric-oxide synthase inhibitor activity
Where:
  eNOS:Caveolin-1 = complex of CAV1, palmitoylated, myristoylated eNOS dimer
PMID: 9712842, 9325253, 8798458, 11498544
Next: step 6
Leads on, in another pathway, to: eNOS:Caveolin-1 complex binds to Nostrin (in NOSTRIN mediated eNOS trafficking)

(6) eNOS:Caveolin-1 complex binds to CaM
2 Calmodulin:Calcium [cytosol] + eNOS:Caveolin-1 [plasma membrane] => eNOS:Caveolin-1:CaM [plasma membrane]
Enzyme or catalyst: eNOS:Caveolin-1 [plasma membrane], calmodulin binding (active unit: 2xPalmC-MyrG-NOS3 (Nos3))
Where:
  Calmodulin:Calcium = complex of Calm1, 4 Ca2+
  eNOS:Caveolin-1:CaM = complex of eNOS:Caveolin-1, 2 CALM1:4Ca2+
  CALM1:4Ca2+ = complex of 4 Ca2+, CALM1
PMID: 12842859, 9188442
Next: step 7

(7) HSP90 binds eNOS:Caveolin-1:CaM complex
Hsp90aa1(2-732) [cytosol] + eNOS:Caveolin-1:CaM [plasma membrane] => Calmodulin:Calcium [cytosol] + eNOS:Caveolin-1:CaM:HSP90 [plasma membrane]
Enzyme or catalyst: Hsp90aa1(2-732) [cytosol], nitric-oxide synthase regulator activity
Where:
  eNOS:Caveolin-1:CaM:HSP90 = complex of Hsp90aa1(2-732), eNOS:Caveolin-1, CALM1:4Ca2+
PMID: 11988487, 12482742, 9580552
Next: step 8

(8) Caveolin-1 dissociates from eNOS:CaM:HSP90 complex
eNOS:Caveolin-1:CaM:HSP90 [plasma membrane] => eNOS:CaM:HSP90 [plasma membrane] + CAV1 [lipid droplet]
Enzyme or catalyst: eNOS:Caveolin-1:CaM:HSP90 [plasma membrane], nitric-oxide synthase regulator activity (active unit: Hsp90aa1(2-732))
Where:
  eNOS:CaM:HSP90 = complex of Hsp90aa1(2-732), palmitoylated, myristoylated eNOS dimer, CALM1:4Ca2+
PMID: 10781589
Next: step 9

(9) AKT1 binds eNOS complex via HSP90
eNOS:CaM:HSP90 [plasma membrane] + p-T308,S473-AKT1 (Akt1) [cytosol] => eNOS:CaM:HSP90:p-AKT1 [plasma membrane]
Enzyme or catalyst: eNOS:CaM:HSP90 [plasma membrane], enzyme-substrate adaptor activity (active unit: Hsp90aa1(2-732))
Where:
  p-T308,S473-AKT1 (Akt1): with O-phospho-L-threonine at 308, O-phospho-L-serine at 473
  eNOS:CaM:HSP90:p-AKT1 = complex of eNOS:CaM:HSP90, p-T308,S473-AKT1 (Akt1)
PMID: 11988487, 12799359
Next: step 10

(10) AKT1 phosphorylates eNOS
ATP [cytosol] + eNOS:CaM:HSP90:p-AKT1 [plasma membrane] => H+ [cytosol] + p-S1177-eNOS:CaM:HSP90:p-AKT1 [plasma membrane] + ADP [cytosol]
Enzyme or catalyst: eNOS:CaM:HSP90:p-AKT1 [plasma membrane], protein serine/threonine kinase activity (active unit: p-T308,S473-AKT1 (Akt1)) (EC 2.7.11.-)
Where:
  p-S1177-eNOS:CaM:HSP90:p-AKT1 = complex of Calmodulin:Calcium, Hsp90aa1(2-732), p-S1177-eNOS dimer, p-T308,S473-AKT1 (Akt1)
  p-S1177-eNOS dimer = complex of 2 FAD(3-), Zn2+, 2 BH4, 2 FMN, 2 phospho-2xPalmC-MyrG-p-S1177-NOS3 (Nos3), 2 ferroheme
  phospho-2xPalmC-MyrG-p-S1177-NOS3 (Nos3): with O-phospho-L-serine at 1177, S-palmitoyl-L-cysteine at 15, S-palmitoyl-L-cysteine at 26, N-myristoylglycine at 2
PMID: 10376603, 10469573, 10376602
Next: step 11

(11) The cofactor BH4 is required for electron transfer in the eNOS catalytic cycle
p-S1177-eNOS:CaM:HSP90:p-AKT1 [plasma membrane] + BH4 [cytosol] => p-S1177-eNOS:CaM:HSP90:p-AKT1:BH4 [plasma membrane]
Enzyme or catalyst: p-S1177-eNOS:CaM:HSP90:p-AKT1 [plasma membrane], tetrahydrobiopterin binding (active unit: phospho-2xPalmC-MyrG-p-S1177-NOS3 (Nos3))
Where:
  p-S1177-eNOS:CaM:HSP90:p-AKT1:BH4 = complex of p-S1177-eNOS:CaM:HSP90:p-AKT1, BH4
PMID: 15476407, 19583767
Next: step 12

(12) NO biosynthesis
3 NADPH + 2 L-Arg + H+ + O2 => 2 L-Citrulline + 4 H2O + 2 NO + 3 NADP+
Compartment: cytosol
Enzyme or catalyst: p-S1177-eNOS:CaM:HSP90:p-AKT1:BH4 [plasma membrane], nitric-oxide synthase activity (active unit: phospho-2xPalmC-MyrG-p-S1177-NOS3 (Nos3)) (EC 1.14.13.39)
Negative regulators: ADMA
Where:
  L-Arg = L-argininium(1+)
  L-Citrulline = L-citrulline zwitterion
  NO = nitric oxide
  ADMA = N(omega),N(omega)-dimethyl-L-argininium(1+)
PMID: 15467163, 9173876, 7526779, 1378832, 8782602

(13) CYGB dioxygenates NO
CYGB(Fe2+) dimer + O2 + NO => CYBG(Fe3+) dimer + NO3-
Compartment: cytosol
Enzyme or catalyst: CYGB(Fe2+) dimer, nitric oxide dioxygenase activity, heme protein as donor (active unit: CYGB)
Positive regulators: AscH- | CYB5B [endoplasmic reticulum membrane]
Where:
  CYGB(Fe2+) dimer = complex of 2 CYGB:ferroheme
  CYGB:ferroheme = complex of CYGB, ferroheme
  CYBG(Fe3+) dimer = complex of 2 CYGB:ferriheme
  CYGB:ferriheme = complex of CYGB, ferriheme
  ferriheme = ferriheme b(1-)
  NO3- = nitrate
  AscH- = L-ascorbate
PMID: 15598505, 23710929, 28671819, 19147491, 18446211, 20511233, 14530264, 11893755
Follows, from another pathway: CYGB binds O2 (in Intracellular oxygen transport)

(14) Salvage - Sepiapterin is reduced to q-BH2
NADPH + H+ + sepiapterin => q-BH2 + NADP+
Compartment: cytosol
Enzyme or catalyst: p-SPR dimer, sepiapterin reductase (NADP+) activity (EC 1.1.1.153)
Where:
  sepiapterin = L-sepiapterin
  q-BH2 = L-erythro-7,8-dihydrobiopterin
  p-SPR dimer = complex of 2 p-S213-SPR (Spr)
  p-S213-SPR (Spr): with O-phospho-L-serine at 213
PMID: 18511317
Next: step 15

(15) BH2 binding can lead to eNOS uncoupling
q-BH2 [cytosol] + p-S1177-eNOS:CaM:HSP90:p-AKT1:BH4 [plasma membrane] => BH4 [cytosol] + p-S1177-eNOS:CaM:HSP90:p-AKT1:BH2 [plasma membrane]
Enzyme or catalyst: p-S1177-eNOS:CaM:HSP90:p-AKT1:BH4 [plasma membrane], tetrahydrobiopterin binding (active unit: phospho-2xPalmC-MyrG-p-S1177-NOS3 (Nos3))
Where:
  p-S1177-eNOS:CaM:HSP90:p-AKT1:BH2 = complex of Calmodulin:Calcium, Hsp90aa1(2-732), p-S1177-eNOS dimer, q-BH2, p-T308,S473-AKT1 (Akt1)
PMID: 11879202
Next: step 16

(16) NADPH + 2 O2 => H(+) + NADP(+) + 2 superoxide
NADPH + 2 O2 => H+ + 2 O2.- + NADP+
Compartment: cytosol
Enzyme or catalyst: p-S1177-eNOS:CaM:HSP90:p-AKT1:BH2 [plasma membrane], superoxide-generating NAD(P)H oxidase activity (active unit: phospho-2xPalmC-MyrG-p-S1177-NOS3 (Nos3)) (EC 1.6.3)
Where:
  O2.- = superoxide
PMID: 11879202

(17) DDAH1 hydrolyses ADMA to DMA and L-Cit
H2O + ADMA => L-Citrulline + DMA
Compartment: cytosol
Enzyme or catalyst: DDAH1, dimethylargininase activity (EC 3.5.3.18)
Where:
  DMA = dimethylaminium
PMID: 18171027, 21898353, 37296100, 19663506

Genes (11): Akt1, Calm1, Cav1, Cyb5b, Cygb, Ddah1, Hsp90aa1, Lypla1, Nos3, Spr, Zdhhc21